Organism: Spirodela polyrhiza
Source: MapMan bin assignment (PLAZA 5.0)

Genes assigned to this bin (1):
- Spipo27G0015700

MapMan bin: Protein homeostasis > ubiquitin-proteasome system > ubiquitin-fold protein deconjugation > ubiquitin deconjugation > UBP deubiquitinase activities > deubiquitinase (UBP24)
Identifier: 19.2.3.1.1.9
Parent bin: Protein homeostasis > ubiquitin-proteasome system > ubiquitin-fold protein deconjugation > ubiquitin deconjugation > UBP deubiquitinase activities
